Chromatin organisation > nucleosome remodeling > INO80 chromatin remodeling complex
Pisum sativum, MapMan bin assignment (PLAZA 5.0)

Identifier: 12.4.3
Parent bin: Chromatin organisation > nucleosome remodeling
Child terms with annotated genes: Chromatin organisation > nucleosome remodeling > INO80 chromatin remodeling complex > ATPase component Ino80 (2); Chromatin organisation > nucleosome remodeling > INO80 chromatin remodeling complex > component ARP5 (1); Chromatin organisation > nucleosome remodeling > INO80 chromatin remodeling complex > component ARP8 (2); Chromatin organisation > nucleosome remodeling > INO80 chromatin remodeling complex > component IES6 (1); Chromatin organisation > nucleosome remodeling > INO80 chromatin remodeling complex > component IES2 (2)

Chromatin organisation > nucleosome remodeling > INO80 chromatin remodeling complex > ATPase component Ino80 (2):
Psat3g074520, Psat6g091680

Chromatin organisation > nucleosome remodeling > INO80 chromatin remodeling complex > component ARP5 (1):
- Psat5g122760

Chromatin organisation > nucleosome remodeling > INO80 chromatin remodeling complex > component ARP8 (2):
Psat4g111560, Psat5g231680

Chromatin organisation > nucleosome remodeling > INO80 chromatin remodeling complex > component IES6 (1):
Psat5g110600

Chromatin organisation > nucleosome remodeling > INO80 chromatin remodeling complex > component IES2 (2):
Psat4g024120 Psat3g019600
